Phenylalanine, tyrosine and tryptophan biosynthesis in uncultured Gardnerella sp.
Subsystem of 293424.17 (emmamglass/bacterialvaginosis_interactions), a genome-scale metabolic model of uncultured Gardnerella sp.. It holds 14 reactions and 12 genes.
The model file names no subsystems; reactions are grouped by the subsystem or pathway that their identifiers have in BiGG, VMH, KEGG or MetaCyc, so a group may be only a fragment of its pathway.
The model names genes by KEGG entries, such as vbr:A6E01_16510. These are probably homologs, not this organism's own genes.

1. L-Arogenate hydro-lyase (decarboxylating), EC 4.2.1.51, 4.2.1.91
   Pretyrosine + H+ -> L-Phenylalanine + H2O + CO2  (cytosol)
   Genes: vbr:A6E01_16510 or bbay:A4V04_08065 or vow:A9237_17550

2. Shikimate 5-Dehydrogenase, EC 1.1.1.25, 1.1.1.282
   Shikimate + NADP <-> 3-Dehydroshikimate + NADPH + H+  (cytosol)
   Genes: gva:HMPREF0424_0911

3. 3-DEHYDROQUINATE-DEHYDRATASE-RXN, EC 4.2.1.10
   5-Dehydroquinate <-> H2O + 3-Dehydroshikimate  (cytosol)
   Genes: gva:HMPREF0424_0381

4. Dahpsyn-Rxn.N, EC 2.5.1.54, 4.1.2.15
   H2O + Phosphoenolpyruvate + D-Erythrose4-phosphate -> DAHP + Phosphate  (cytosol)
   Genes: gva:HMPREF0424_0218

5. 3-Dehydroquinate-Synthase-Rxn.D, EC 4.2.3.4
   DAHP -> 5-Dehydroquinate + Phosphate  (cytosol)
   Genes: gva:HMPREF0424_0380

6. ATP:shikimate 3-phosphotransferase, EC 2.7.1.71
   ATP + Shikimate <-> ADP + H+ + 3-phosphoshikimate  (cytosol)
   Genes: gva:HMPREF0424_0380

7. 3-Phosphoshikimate 1-Carboxyvinyltransferase, EC 2.5.1.19
   3-phosphoshikimate + Phosphoenolpyruvate -> 5-O--1-Carboxyvinyl-3-phosphoshikimate + Phosphate  (cytosol)
   Genes: gva:HMPREF0424_0622

8. Chorismate Synthase, EC 4.2.3.5
   5-O--1-Carboxyvinyl-3-phosphoshikimate -> Phosphate + Chorismate  (cytosol)
   Genes: gva:HMPREF0424_0379

9. Chorismate Mutase, EC 5.4.99.5
   Chorismate -> Prephenate  (cytosol)
   Genes: gva:HMPREF0424_0113

10. Prephenate Dehydratase, EC 4.2.1.51, 4.2.1.91
   Prephenate + H+ -> H2O + CO2 + Phenylpyruvate  (cytosol)
   Genes: vbr:A6E01_16510 or bbay:A4V04_08065 or vow:A9237_17550

11. Prephenate Dehydrogenase, EC 1.3.1.12
   NAD + Prephenate -> NADH + CO2 + p-hydroxyphenylpyruvate  (cytosol)
   Genes: gva:HMPREF0424_0483

12. ANPRT, EC 2.4.2.18
   Anthranilate + PRPP -> N-5-phosphoribosyl-anthranilate + PPi + H+  (cytosol)
   Genes: daa:AKL17_1428

13. N-(5-Phospho-beta-D-ribosyl)anthranilate ketol-isomerase, EC 5.3.1.24
   N-5-phosphoribosyl-anthranilate <-> 1-(2-carboxyphenylamino)-1-deoxyribulose 5-phosphate  (cytosol)

14. 1-(2-Carboxyphenylamino)-1-Deoxy-D-Ribulose-5-Phosphate Carboxy-Lyase(Cyclizing), EC 4.1.1.48
   1-(2-carboxyphenylamino)-1-deoxyribulose 5-phosphate + H+ -> H2O + CO2 + Indoleglycerol phosphate  (cytosol)